Pentose and glucuronate interconversion in Pannonibacter indicus

Class: Carbohydrate metabolism. Proteins placed by automatic annotation (unreviewed entries).

Member: mannonate dehydratase (EC 4.2.1.8). Genes: uxuA (Ga0061067_101437, A0A0K6HN62), uxuA (Ga0061067_108181, A0A0K6I4K3)
  D-mannonate = 2-dehydro-3-deoxy-D-gluconate + H2O [RHEA:20097]
Member: glucuronate isomerase (EC 5.3.1.12). Genes: uxaC (Ga0061067_10259, A0A0K6HP35)
  aldehydo-D-galacturonate = keto-D-tagaturonate [RHEA:27702]
  D-glucuronate = D-fructuronate [RHEA:13049]
